Organism: Solanum lycopersicum
Source: MapMan bin assignment (PLAZA 5.0)

Genes assigned to this bin (1):
- LOC101254148 (uncharacterized LOC101254148)

MapMan bin: Cellular respiration > oxidative phosphorylation > ATP synthase complex > assembly > chaperone (ATP12)
Identifier: 2.4.6.3.3
Parent bin: Cellular respiration > oxidative phosphorylation > ATP synthase complex > assembly
